2770504.3 (emmamglass/ProbioticsAndWomensHealth): Porphyrin and chlorophyll metabolism
Organism: Gulosibacter hominis
17 reactions and 28 genes.
The model file names no subsystems; reactions are grouped by the subsystem or pathway that their identifiers have in BiGG, VMH, KEGG or MetaCyc, so a group may be only a fragment of its pathway.
The model names genes by KEGG entries, such as fpa:FPR_29210. These are probably homologs, not this organism's own genes.

1. S-Adenosyl-L-Methionine:Cobalt-Precorrin-5B (C1)-Methyltransferase (rxn07587_c), EC 2.1.1.195
   Cobalt-precorrin 5B + S-Adenosyl-L-methionine <=> Cobalt-precorrin 6 + S-Adenosyl-homocysteine + H+  (cytosol)
   Genes: fpa:FPR_29210 or pth:PTH_0951 or fpr:FP2_02770 or fpra:CG447_11805

2. RXN-10642 (rxn35415_c), EC 4.1.1.37
   UroporphyrinogenI + 4 H+ => CoproporphyrinogenI + 4 CO2  (cytosol)
   Genes: tez:BKM78_13690

3. CobT (rxn38087_c), EC 2.4.2.21
   Nicotinate ribonucleotide + Dimethylbenzimidazole <=> Niacin + alpha-Ribazole 5'-phosphate + H+  (cytosol)
   Genes: bpsa:BBU_1201

4. alpha-ribazole 5-phosphate phosphatase (rxn03150_c), EC 3.1.3.73
   H2O + alpha-Ribazole 5'-phosphate => alpha-Ribazole + Phosphate  (cytosol)
   Genes: mick:B1A86_00004680 or kqi:F1D05_33100

5. Atp-Dependent Ferredoxin:Protochlorophyllide-A 7,8-Oxidoreductase (rxn04160_c), EC 1.18.-.-, 1.3.7.7
   Protochlorophyllide + H2O + ATP + H+ <=> Chlorophyllide + ADP + Phosphate  (cytosol)
   Genes: cpb:Cphamn1_2258

6. (S)-4-Amino-5-oxopentanoate 4,5-aminomutase (rxn38136_c), EC 5.4.3.8
   L-Glutamate1-semialdehyde <=> 5-Aminolevulinate  (cytosol)
   Genes: asla:NCTC11923_00516 or ckp:ckrop_1905 or tfa:BW733_01185

7. 5-Aminolevulinate hydro-lyase(adding 5-aminolevulinate and (rxn28081_c), EC 4.2.1.24
   2 5-Aminolevulinate => Porphobilinogen + 2 H2O + H+  (cytosol)
   Genes: tdf:H9L22_02875

8. (4-[2-carboxyethyl]-3-[carboxymethyl]pyrrol-2-yl)methyltransferase (hydrolysing) (rxn30743_c), EC 2.5.1.61, 4.3.1.8
   H2O + 4 Porphobilinogen => Hydroxymethylbilane + 4 NH3  (cytosol)
   Genes: tdf:H9L22_02870

9. Hydroxymethylbilane hydro-lyase(cyclizing) (rxn31104_c), EC 4.2.1.75
   Hydroxymethylbilane <=> H2O + UroporphyrinogenIII  (cytosol)
   Genes: salj:SMD11_5949 or ria:C7V51_10320

10. Uroporphyrinogen Iii Decarboxylase (rxn27432_c), EC 4.1.1.37
   UroporphyrinogenIII + 4 H+ => CoproporphyrinogenIII + 4 CO2  (cytosol)
   Genes: tez:BKM78_13690

11. Coproporphyrinogen-Iii:S-Adenosyl-L-Methionine Oxidoreductase(Decarboxylating) (rxn32318_c), EC 1.3.98.3, 1.3.99.22
   2 S-Adenosyl-L-methionine + CoproporphyrinogenIII <=> 2 5'-Deoxyadenosine + 2 CO2 + 2 L-Methionine + ProtoporphyrinogenIX  (cytosol)
   Genes: sti:Sthe_2394

12. Protoporphyrinogen Oxidase (Ppox) (rxn31241_c), EC 1.3.3.4
   2 ProtoporphyrinogenIX + 3 O2 <=> 2 Protoporphyrin + 6 H2O  (cytosol)
   Genes: tfa:BW733_01200 or lxx:Lxx01060

13. Magnesium-protoporphyrin IX chelatase (rxn38539_c), EC 6.6.1.1
   Mg + H2O + ATP + Protoporphyrin <=> Mg-protoporphyrin IX + ADP + Phosphate + 3 H+  (cytosol)
   Genes: mka:MK0192 or mmin:MMIN_08520

14. FCLT (rxn30378_c), EC 4.99.1.1
   Protoporphyrin + Fe2+ <=> Heme + 2 H+  (cytosol)
   Genes: prl:BCB70_04945 or agy:ATC03_00705

15. Heme O Biosynthesis (rxn38143_c), EC 2.5.1.-
   Heme + H2O + Farnesyldiphosphate <=> hemeO + PPi + H+  (cytosol)
   Genes: cug:C1N91_08605

16. Ferroxidase, Iron Ii:Oxygen Oxidoreductase (rxn31826_c), EC 1.16.3.1
   4 Fe2+ + O2 + 4 H+ <=> 4 fe3 + 2 H2O  (cytosol)
   Genes: cgv:CGLAU_04495 or cdw:CDPW8_0054 or saci:Sinac_7157

17. Anaerobic Cobalt Chelatase (rxn37661_c), EC 4.99.1.3
   Co2+ + Sirohydrochlorin <=> Cobalt-precorrin 2 + 2 H+  (cytosol)
   Genes: kal:KALB_1452